YL32 (AGStecher/OMM12-Resource): N-acetylglucosamine degradation I
Organism: Enterocloster clostridioformis
4 reactions and 3 genes.

- H2O + N-Acetyl-D-glucosamine 6-phosphate → Acetate + D-Glucosamine phosphate in the cytosol. N-Acetyl-D-glucosamine-6-phosphate amidohydrolase (EC 3.5.1.25, 3.5.1.80), encoded by QQQ99665_1 or QQR03992_1.
- H2O + N-Acetyl-D-galactosamine 6-phosphate ⇌ Acetate + D-Galactosamine 6-phosphate in the cytosol. N-Acetyl-D-galactosamine 6-phosphate amidohydrolase (EC 3.5.1.25, 3.5.1.80), encoded by QQQ99665_1 or QQR03992_1.
- H2O + D-Glucosamine phosphate → NH3 + D-fructose-6-phosphate in the cytosol. D-glucosamine-6-phosphate aminohydrolase (ketol isomerizing) (EC 3.5.99.6, 5.3.1.10), encoded by QQQ98220_1.
- H2O + D-Glucosamine phosphate → NH3 + 6-O-phosphonato-beta-D-fructofuranose in the cytosol. D-glucosamine-6-phosphate aminohydrolase (ketol isomerizing) (EC 3.5.99.6, 5.3.1.10), encoded by QQQ98220_1.